Organism: Fomitopsis schrenkii. Proteins placed by automatic annotation (unreviewed entries).

Sub-pathway: L-threonine from L-aspartate
Step 2 of 5: aspartate-semialdehyde dehydrogenase (EC 1.2.1.11). Genes: FOMPIDRAFT_1016255 (S8FRD2)
  L-aspartate 4-semialdehyde + phosphate + NADP(+) = 4-phospho-L-aspartate + NADPH + H(+) [RHEA:24284]
Step 3 of 5: homoserine dehydrogenase (EC 1.1.1.3). Genes: FOMPIDRAFT_1118818 (S8EBS9)
  L-homoserine + NADP(+) = L-aspartate 4-semialdehyde + NADPH + H(+) [RHEA:15761]
Step 4 of 5: homoserine kinase (EC 2.7.1.39). Genes: FOMPIDRAFT_75789 (S8EW02)
  L-homoserine + ATP = O-phospho-L-homoserine + ADP + H(+) [RHEA:13985]

Not placed at a step:
Other members. Genes: FOMPIDRAFT_1035557 (S8EFZ7)

Pathway: L-threonine biosynthesis (amino-acid biosynthesis) in Fomitopsis schrenkii.
